Organism: Kocuria turfanensis. Proteins placed by automatic annotation (unreviewed entries).

Sub-pathway: CO(2) and NH(3) from urea (urease route)
Step 1 of 1: urease (EC 3.5.1.5). Genes: ureC (KTU01_22170, A0A512IEG3), ureA (KTU01_22150, A0A512IEG5), ureB (KTU01_22160, A0A512IEG6)
  urea + 2 H2O + H(+) = hydrogencarbonate + 2 NH4(+) [RHEA:20557]

Pathway: urea degradation (nitrogen metabolism) in Kocuria turfanensis.
